Spermidine biosynthesis in Gracilibacillus halophilus YIM-C55.5

Class: Amine and polyamine biosynthesis. Proteins placed by automatic annotation (unreviewed entries).

Sub-pathway: spermidine from putrescine
Step 1 of 1: spermidine synthase (EC 2.5.1.16). Genes: speE (J416_08162, N4WCH5)
  S-adenosyl 3-(methylsulfanyl)propylamine + putrescine = S-methyl-5'-thioadenosine + spermidine + H(+) [RHEA:12721]
